MapMan bin: RNA processing > RNA surveillance > mRNA deadenylation-dependent decay > mRNA decapping complex > regulatory component DCP5
Species: Brassica rapa
Database: MapMan bin assignment (PLAZA 5.0)
Identifier: 16.4.2.2.3
Parent bin: RNA processing > RNA surveillance > mRNA deadenylation-dependent decay > mRNA decapping complex

Genes assigned to this bin (2):
- BraA07t29046Z
- BraA08t34659Z
